EMBL GEMs Aestuariimicrobium kwangyangense DSM 21549: Membrane Lipid Metabolism
Organism: Aestuariimicrobium kwangyangense DSM 21549
31 reactions and 4 genes.
The model file names no subsystems; reactions are grouped by the subsystem or pathway that their identifiers have in BiGG, VMH, KEGG or MetaCyc, so a group may be only a fragment of its pathway.

1. Acetyl-CoA acyltransferase (hexadecanoyl-CoA), (r) (ACACT8r)
   3-Oxooctadecanoyl-CoA + CoA <=> Acetyl-CoA + Palmitoyl-CoA (n-C16:0CoA)  (cytosol)

2. Acetyl-CoA C-acyltransferase (butanoyl-CoA) (r) (ACACT2r), EC 2.3.1.9
   Acetyl-CoA + Butanoyl-CoA <=> 3-Oxohexanoyl-CoA + CoA  (cytosol)

3. 3-hydroxyacyl-CoA dehydrogenase (3-oxohexanoyl-CoA) (HACD2), EC 1.1.1.35
   3-Oxohexanoyl-CoA + H+ + NADH <=> (S)-3-Hydroxyhexanoyl-CoA + NAD+  (cytosol)

4. 3-hydroxyacyl-CoA dehydratase (3-hydroxyhexanoyl-CoA) (ECOAH2), EC 4.2.1.74
   (S)-3-Hydroxyhexanoyl-CoA <=> H2O + Trans-Hex-2-enoyl-CoA  (cytosol)
   Genes: WP_022910347.1

5. Acyl-CoA dehydrogenase (hexanoyl-CoA) (ACOAD2f), EC 1.3.99.3
   FAD + Hexanoyl-CoA (n-C6:0CoA) <=> FADH2 + Trans-Hex-2-enoyl-CoA  (cytosol)

6. Acetyl-CoA C-acyltransferase (dodecanoyl-CoA) (r) (ACACT6r), EC 2.3.1.9
   Acetyl-CoA + Dodecanoyl-CoA (n-C12:0CoA) <=> 3-Oxotetradecanoyl-CoA + CoA  (cytosol)

7. 3-hydroxyacyl-CoA dehydrogenase (3-oxotetradecanoyl-CoA) (HACD6), EC 1.1.1.35
   3-Oxotetradecanoyl-CoA + H+ + NADH <=> (S)-3-Hydroxytetradecanoyl-CoA + NAD+  (cytosol)

8. 3-hydroxyacyl-CoA dehydratase (3-hydroxytetradecanoyl-CoA) (ECOAH6), EC 4.2.1.74
   (S)-3-Hydroxytetradecanoyl-CoA <=> H2O + Trans-Tetradec-2-enoyl-CoA  (cytosol)
   Genes: WP_022910347.1

9. Acyl-CoA dehydrogenase (tetradecanoyl-CoA) (ACOAD6f), EC 1.3.99.3
   FAD + Tetradecanoyl-CoA (n-C14:0CoA) <=> FADH2 + Trans-Tetradec-2-enoyl-CoA  (cytosol)

10. 3-cis-2-trans-enoyl-CoA isomerase (CTECOAI6), EC 5.3.3.8
   Tetradecenoyl-CoA (n-C14:1CoA) <=> Trans-Tetradec-2-enoyl-CoA  (cytosol)
   Genes: WP_022910347.1

11. Acetyl-CoA carboxylase (ACCOAC), EC 6.4.1.2
   Acetyl-CoA + ATP + Bicarbonate => ADP + H+ + Malonyl-CoA + Phosphate  (cytosol)

12. Malonyl-CoA-ACP transacylase (MCOATA), EC 2.3.1.86
   Acyl carrier protein + Malonyl-CoA <=> CoA + Malonyl-[acyl-carrier protein]  (cytosol)
   Genes: WP_022910499.1

13. Beta-ketoacyl-ACP synthase (KAS14), EC 2.3.1.86
   Acetyl-ACP + H+ + Malonyl-[acyl-carrier protein] => Acyl carrier protein + Acetoacetyl-ACP + CO2  (cytosol)
   Genes: WP_022910502.1

14. Acetyl-CoA ACP transacylase (ACOATA), EC 2.3.1.86
   Acyl carrier protein + Acetyl-CoA <=> Acetyl-ACP + CoA  (cytosol)
   Genes: WP_022910502.1

15. Beta-ketoacyl-ACP synthase (2) (KAS15), EC 2.3.1.180
   Acetyl-CoA + H+ + Malonyl-[acyl-carrier protein] => Acetoacetyl-ACP + CO2 + CoA  (cytosol)
   Genes: WP_022910502.1

16. 3-hydroxy-myristoyl-ACP synthesis (KAS16)
   Dodecanoyl-ACP (n-C12:0ACP) + 2 H+ + Malonyl-[acyl-carrier protein] + NADPH => (R)-3-Hydroxytetradecanoyl-[acyl-carrier protein] + Acyl carrier protein + CO2 + NADP+  (cytosol)
   Genes: WP_022910502.1 and WP_084707638.1

17. Malonyl-ACP decarboxylase (MACPD), EC 4.1.1.87
   H+ + Malonyl-[acyl-carrier protein] => Acetyl-ACP + CO2  (cytosol)
   Genes: WP_022910502.1

18. Acyl-CoA dehydrogenase (hexadecanoyl-CoA) (ACOAD7f), EC 1.3.99.3
   FAD + Palmitoyl-CoA (n-C16:0CoA) <=> FADH2 + Trans-Hexadec-2-enoyl-CoA  (cytosol)

19. 3-cis-2-trans-enoyl-CoA isomerase (CTECOAI7), EC 5.3.3.8
   Hexadecenoyl-CoA (n-C16:1CoA) <=> Trans-Hexadec-2-enoyl-CoA  (cytosol)
   Genes: WP_022910347.1

20. 3-hydroxyacyl-CoA dehydratase (3-hydroxyhexadecanoyl-CoA) (ECOAH7), EC 4.2.1.74
   (S)-3-Hydroxyhexadecanoyl-CoA <=> H2O + Trans-Hexadec-2-enoyl-CoA  (cytosol)
   Genes: WP_022910347.1

21. Acyl-CoA dehydrogenase (octanoyl-CoA) (ACOAD3f), EC 1.3.99.3
   FAD + Octanoyl-CoA (n-C8:0CoA) <=> FADH2 + Trans-Oct-2-enoyl-CoA  (cytosol)

22. 3-hydroxyacyl-CoA dehydratase (3-hydroxyoctanoyl-CoA) (ECOAH3), EC 4.2.1.74
   (S)-3-Hydroxyoctanoyl-CoA <=> H2O + Trans-Oct-2-enoyl-CoA  (cytosol)
   Genes: WP_022910347.1

23. Acyl-CoA dehydrogenase (decanoyl-CoA) (ACOAD4f), EC 1.3.99.3
   Decanoyl-CoA (n-C10:0CoA) + FAD <=> Trans-Dec-2-enoyl-CoA + FADH2  (cytosol)

24. 3-hydroxyacyl-CoA dehydratase (3-hydroxydecanoyl-CoA) (ECOAH4), EC 4.2.1.74
   (S)-3-Hydroxydecanoyl-CoA <=> Trans-Dec-2-enoyl-CoA + H2O  (cytosol)
   Genes: WP_022910347.1

25. Acyl-CoA dehydrogenase (octadecanoyl-CoA) (ACOAD8f)
   FAD + Stearoyl-CoA (n-C18:0CoA) <=> FADH2 + Trans-Octadec-2-enoyl-CoA  (cytosol)

26. 3-cis-2-trans-enoyl-CoA isomerase (CTECOAI8), EC 5.3.3.8
   Octadecenoyl-CoA (n-C18:1CoA) <=> Trans-Octadec-2-enoyl-CoA  (cytosol)
   Genes: WP_022910347.1

27. 3-hydroxyacyl-CoA dehydratase (3-hydroxyoctadecanoyl-CoA) (ECOAH8), EC 4.2.1.134
   (S)-3-Hydroxyoctadecanoyl-CoA <=> H2O + Trans-Octadec-2-enoyl-CoA  (cytosol)
   Genes: WP_022910347.1

28. 3-hydroxyacyl-CoA dehydratase (3-hydroxybutanoyl-CoA) (ECOAH1), EC 4.2.1.55
   (S)-3-Hydroxybutanoyl-CoA <=> Crotonoyl-CoA + H2O  (cytosol)
   Genes: WP_022910347.1

29. 3-hydroxyacyl-CoA dehydrogenase (3-oxooctanoyl-CoA) (HACD3), EC 1.1.1.35
   3-Oxooctanoyl-CoA + H+ + NADH <=> (S)-3-Hydroxyoctanoyl-CoA + NAD+  (cytosol)

30. 3-hydroxyacyl-CoA dehydrogenase (3-oxodecanoyl-CoA) (HACD4), EC 1.1.1.35
   3-Oxodecanoyl-CoA + H+ + NADH <=> (S)-3-Hydroxydecanoyl-CoA + NAD+  (cytosol)

31. 3-hydroxyacyl-CoA dehydrogenase (3-oxooctadecanoyl-CoA), peroxisomal (HACD8), EC 1.1.1.35
   3-Oxooctadecanoyl-CoA + H+ + NADH <=> (S)-3-Hydroxyoctadecanoyl-CoA + NAD+  (cytosol)